UDP-alpha-D-glucuronate biosynthesis in Solanum tuberosum

Class: Nucleotide-sugar biosynthesis. Proteins placed by automatic annotation (unreviewed entries).

Sub-pathway: UDP-alpha-D-glucuronate from UDP-alpha-D-glucose
Step 1 of 1: UDP-glucose 6-dehydrogenase (EC 1.1.1.22). Genes: LOC102590919 (M0ZM42), LOC102604264 (M1CCS3), LOC102579334 (M1D6N8), LOC102598804 (M1DDR8)
  UDP-alpha-D-glucose + 2 NAD(+) + H2O = UDP-alpha-D-glucuronate + 2 NADH + 3 H(+) [RHEA:23596]

Not placed at a step:
Other members. Genes: PGSC0003DMG400026856 (M1CJU4)
